A KEGG organism pathway
Organism: Microcystis panniformis (Prokaryotes > Bacteria > Cyanobacteriota > Microcystis)
The steps and any description are KEGG's general ones. This genome's genes are matched to them by orthology.

Genes:
* VL20_3887: Glycosyltransferase [K03208]
* VL20_3655: hypothetical protein [K03818; EC 2.3.1.-]
* VL20_5583: Undecaprenyl-phosphate N-acetylglucosaminyl 1-phosphate transferase [K02851; EC 2.7.8.33, 2.7.8.35]
* VL20_2145: poly(beta-D-mannuronate) O-acetylase [K19294]
* VL20_3172: Serine acetyltransferase [K00640; EC 2.3.1.30]
* VL20_6033: Serine acetyltransferase [K00640; EC 2.3.1.30]

This pathway is Exopolysaccharide biosynthesis - Microcystis panniformis.
KEGG pathway mpk00543
Class: Metabolism > Glycan biosynthesis and metabolism

Extracellular polysaccharides or exopolysaccharides (EPS) are diverse macromolecules synthesized by microorganisms and secreted into the surrounding environment. Major parts of biofilms for bacterial communities are formed by exopolysaccharides, such as colonic acid, alginate, Psl polysaccharide, poly-N-acetyl-glucosamine and vibrio polysaccharide. Other examples of EPSs include amylovoran and stewartan in plant-pathogenic bacteria, as well as industrially used xanthan.
